Organism: Pontibacter qinzhouensis. Proteins placed by automatic annotation (unreviewed entries).

Sub-pathway: iminoaspartate from L-aspartate (oxidase route)
Step 1 of 1: L-aspartate oxidase (EC 1.4.3.16). Genes: nadB (FVR03_19575, A0A5C8J761)
  L-aspartate + O2 = iminosuccinate + H2O2 [RHEA:25876]

Sub-pathway: nicotinate D-ribonucleotide from nicotinate
Step 1 of 1: nicotinate phosphoribosyltransferase (EC 6.3.4.21). Genes: FVR03_06945 (A0A5C8KCP1)
  5-phospho-alpha-D-ribose 1-diphosphate + nicotinate + ATP + H2O = nicotinate beta-D-ribonucleotide + ADP + phosphate + diphosphate [RHEA:36163]

Sub-pathway: deamido-NAD(+) from nicotinate D-ribonucleotide
Step 1 of 1: nicotinate-nucleotide adenylyltransferase (EC 2.7.7.18). Genes: nadD (FVR03_03910, A0A5C8KAY9)
  nicotinate beta-D-ribonucleotide + ATP + H(+) = deamido-NAD(+) + diphosphate [RHEA:22860]

Sub-pathway: NAD(+) from deamido-NAD(+) (L-Gln route)
Step 1 of 1: NAD(+) synthase (glutamine-hydrolyzing) (EC 6.3.5.1). Genes: nadE (FVR03_11475, A0A5C8K7Y9)
  deamido-NAD(+) + L-glutamine + ATP + H2O = L-glutamate + AMP + diphosphate + NAD(+) + H(+) [RHEA:24384]

Sub-pathway: quinolinate from L-kynurenine
Step 1 of 3: kynurenine 3-monooxygenase (EC 1.14.13.9). Genes: kmo (FVR03_00215, A0A5C8KD36)
  L-kynurenine + NADPH + O2 + H(+) = 3-hydroxy-L-kynurenine + NADP(+) + H2O [RHEA:20545]
Step 2 of 3: kynureninase (EC 3.7.1.3). Genes: kynU (FVR03_00260, A0A5C8KFN1)
  3-hydroxy-L-kynurenine + H2O = 3-hydroxyanthranilate + L-alanine + H(+) [RHEA:25143]
  L-kynurenine + H2O = anthranilate + L-alanine + H(+) [RHEA:16813]
Step 3 of 3: 3-hydroxyanthranilate 3,4-dioxygenase (EC 1.13.11.6). Genes: nbaC (FVR03_00270, A0A5C8KEN0)
  3-hydroxyanthranilate + O2 = (2Z,4Z)-2-amino-3-carboxymuconate 6-semialdehyde [RHEA:17953]

Not placed at a step:
Other members. Genes: nadA (FVR03_19570, A0A5C8J699), nadC (FVR03_03570, A0A5C8KE73)

Pathway: NAD(+) biosynthesis (cofactor biosynthesis) in Pontibacter qinzhouensis.
